Organism: Roseimaritima ulvae UC8, genome GCF_008065135.1 (Planctomycetota); 9 of 18 orthologous groups of one pathway present.

- GlpA, Glycerol-3-phosphate dehydrogenase (COG0578; EC 1.1.5.3): UC8_RS00995 (WP_068134880.1, 521 aa)
- LldD, Isopentenyl-diphosphate delta-isomerase (COG1304; EC 5.3.3.2): UC8_RS05320 (WP_068142362.1, 385 aa)
- Dxr, 1-deoxy-D-xylulose 5-phosphate reductoisomerase (COG0743; EC 1.1.1.267): UC8_RS01330 (WP_068141681.1, 388 aa)
- IspA, Geranylgeranyl pyrophosphate synthase (COG0142; EC 2.5.1.10): UC8_RS01440 (WP_068134624.1, 309 aa), UC8_RS11055 (WP_068142542.1, 297 aa), UC8_RS21095 (WP_068131473.1, 583 aa)
- IspD, 2-C-methyl-D-erythritol 4-phosphate cytidylyltransferase (COG1211; EC 2.7.7.60): UC8_RS11355 (WP_084428213.1, 234 aa)
- IspE, 4-diphosphocytidyl-2-C-methyl-D-erythritol 2-phosphate synthase (COG1947; EC 2.7.1.148): UC8_RS20825 (WP_068136649.1, 320 aa)
- IspF, 2-C-methyl-D-erythritol 2,4-cyclodiphosphate synthase (COG0245; EC 4.6.1.12): UC8_RS24085 (WP_068132705.1, 163 aa)
- IspG, 4-hydroxy-3-methylbut-2-enyl diphosphate synthase IspG/GcpE (COG0821; EC 1.17.7.1;EC 1.17.7.3): UC8_RS02485 (WP_068137908.1, 377 aa)
- IspH, 4-Hydroxy-3-methylbut-2-enyl diphosphate reductase IspH (COG0761; EC 1.17.7.4): UC8_RS25955 (WP_068131270.1, 313 aa)
Not found in this genome: GpsA (COG0240), DAK1 (COG2376), GldA (COG0371), PksG (COG3425), HMG1 (COG1257), ERG12 (COG1577), ERG8 (COG3890), MVD1 (COG3407), Idi (COG1443)

Pathway or system: Isoprenoid biosynthesis.
